Organism: Pseudomonas laurentiana. Proteins placed by automatic annotation (unreviewed entries).

Other members. Genes: lspA (G3O07_04930, A0A6I5RND4)

Pathway: lipoprotein biosynthesis (signal peptide cleavage) (protein modification) in Pseudomonas laurentiana.
